# Coenzyme metabolism > FMN/FAD biosynthesis > riboflavin synthase (RibC)

Organism: Ananas comosus
Source: MapMan bin assignment (PLAZA 5.0)

Genes assigned to this bin (1):
- LOC109719083 (riboflavin synthase)

Identifier: 7.10.8
Parent bin: Coenzyme metabolism > FMN/FAD biosynthesis
